A KEGG organism pathway
Organism: Brevibacterium koreense (Prokaryotes > Bacteria > Actinomycetota > Brevibacterium)
Genes are placed on KEGG's reference pathway by orthology. The organism may not use every step.

Reaction sequence 1 (genes listed for only part of it)
Step 1: Pyruvate => (R)-2-Methylmalate. Reaction R07399. No gene is listed for this step.
Step 2: (R)-2-Methylmalate <=> 2-Methylmaleate. (R)-2-Methylmalate <=> 2-Methylmaleate + H2O (R03896, EC 4.2.1.35). Catalysed by 3-isopropylmalate/(R)-2-methylmalate dehydratase large subunit: leuC (AAFP32_10975); 3-isopropylmalate/(R)-2-methylmalate dehydratase small subunit: leuD (AAFP32_10970).
Step 3: 2-Methylmaleate <=> D-erythro-3-Methylmalate. 2-Methylmaleate + H2O <=> D-erythro-3-Methylmalate (R03898, EC 4.2.1.35). Catalysed by 3-isopropylmalate/(R)-2-methylmalate dehydratase large subunit: leuC; 3-isopropylmalate/(R)-2-methylmalate dehydratase small subunit: leuD.
Step 4: D-erythro-3-Methylmalate <=> 2-Oxobutanoate. 2-Oxobutanoate + CO2 + NADH + H+ <=> D-erythro-3-Methylmalate + NAD+ (R00994, EC 1.1.1.85). Catalysed by 3-isopropylmalate dehydrogenase: AAFP32_11115.

Further reactions
* Pyruvate => (S)-2-Acetolactate. (S)-2-Acetolactate + CO2 <=> 2 Pyruvate (R00226, EC 2.2.1.6). Catalysed by acetolactate synthase I/II/III large subunit: AAFP32_02895, AAFP32_05530, AAFP32_10310, AAFP32_10565, AAFP32_11170, AAFP32_11910, AAFP32_16140; acetolactate synthase I/III small subunit: ilvN (AAFP32_11165).
* Itaconate <=> Itaconyl-CoA. ATP + Itaconate + CoA <=> ADP + Orthophosphate + Itaconyl-CoA (R02404, EC 6.2.1.5). Catalysed by succinyl-CoA synthetase alpha subunit: sucD (AAFP32_11580); succinyl-CoA synthetase beta subunit: sucC (AAFP32_11585).
* Itaconyl-CoA <=> Itaconate. Succinyl-CoA + Itaconate <=> Succinate + Itaconyl-CoA (R02407, EC 2.8.3.-). Catalysed by itaconate CoA-transferase: AAFP32_00850.
* (S)-2-Methylmalate <=> (3S)-Citramalyl-CoA. Succinyl-CoA + (S)-2-Methylmalate <=> Succinate + (3S)-Citramalyl-CoA (R03154, EC 2.8.3.22). Catalysed by itaconate CoA-transferase: AAFP32_00850.

The pathway described above: C5-Branched dibasic acid metabolism - Brevibacterium koreense
KEGG pathway bkr00660
Class: Metabolism > Carbohydrate metabolism
